F511_25993 targets
Dorcoceras hygrometricum, PlantRegMap

Method: promoter scan with the factor's binding motif, no further support

Genes with the motif in their promoter (1039):
F511_17958, F511_21194, F511_08167, F511_43532, F511_05496, F511_14215, F511_45328, F511_12130, F511_12859, F511_25186, F511_12329, F511_36711, F511_21734, F511_23157, F511_39675, F511_20353, F511_44007, F511_42309, F511_22394, F511_00374, F511_40088, F511_38481, F511_12296, F511_01789, F511_28396,
F511_21983, F511_26694, F511_35206, F511_30223, F511_44557, F511_39433, F511_25136, F511_36472, F511_19571, F511_20666, F511_27829, F511_29294, F511_34708, F511_23243, F511_17538, F511_19895, F511_09495, F511_27528, F511_25065, F511_18973, F511_24708, F511_22483, F511_21552, F511_10158, F511_20601,
F511_06478, F511_42329, F511_14762, F511_25534, F511_44543, F511_35511, F511_41906, F511_44148, F511_23762, F511_09257, F511_21007, F511_37471, F511_14318, F511_11172, F511_23397, F511_36432, F511_31244, F511_15680, F511_13896, F511_16000, F511_20227, F511_43147, F511_40050, F511_16635, F511_07172,
F511_06291, F511_30362, F511_27242, F511_06508, F511_31361, F511_04027, F511_37088, F511_14963, F511_09310, F511_42235, F511_22217, F511_33422, F511_12494, F511_38333, F511_28717, F511_30345, F511_42701, F511_20342, F511_21564, F511_22526, F511_14966, F511_16158, F511_05390, F511_03941, F511_43923,
F511_06341, F511_02215, F511_36946, F511_32963, F511_03118, F511_27839, F511_13652, F511_18093, F511_05250, F511_32116, F511_19561, F511_46893, F511_00976, F511_25854, F511_35335, F511_03155, F511_35088, F511_34977, F511_35978, F511_45607, F511_17087, F511_35410, F511_41391, F511_38863, F511_27394,
F511_36680, F511_14092, F511_29870, F511_24172, F511_33820, F511_37159, F511_11062, F511_21850, F511_14538, F511_41088, F511_17180, F511_10531, F511_03192, F511_34924, F511_02610, F511_27230, F511_41486, F511_44502, F511_33475, F511_32245, F511_33585, F511_39983, F511_18132, F511_19614, F511_02688,
F511_42486, F511_41699, F511_40485, F511_07858, F511_27324, F511_40792, F511_42058, F511_44023, F511_38088, F511_39852, F511_34174, F511_36765, F511_02309, F511_10266, F511_12631, F511_09076, F511_26551, F511_30899, F511_00340, F511_42406, F511_27778, F511_31980, F511_28146, F511_16994, F511_20973,
F511_16032, F511_08753, F511_14438, F511_37352, F511_38226, F511_26499, F511_06874, F511_31568, F511_29593, F511_07080, F511_10329, F511_41817, F511_16267, F511_12710, F511_00596, F511_21741, F511_18954, F511_03494, F511_39970, F511_10556, F511_06078, F511_07702, F511_31078, F511_26299, F511_02980,
F511_07557, F511_43963, F511_00795, F511_11634, F511_41388, F511_00312, F511_39760, F511_36185, F511_13597, F511_27199, F511_28339, F511_18340, F511_05627, F511_35473, F511_21559, F511_15072, F511_01012, F511_44219, F511_25095, F511_11537, F511_09869, F511_17375, F511_02153, F511_31415, F511_28787,
F511_36425, F511_45292, F511_43665, F511_27020, F511_00106, F511_35894, F511_35392, F511_28262, F511_40784, F511_36608, F511_26246, F511_44624, F511_07275, F511_00651, F511_07196, F511_14126, F511_43154, F511_25517, F511_41602, F511_24847, F511_05406, F511_27235, F511_06772, F511_40599, F511_39560,
F511_32451, F511_41976, F511_40811, F511_23547, F511_13418, F511_22274, F511_04236, F511_29337, F511_42324, F511_30744, F511_04985, F511_08335, F511_31234, F511_18341, F511_34669, F511_16251, F511_09471, F511_40379, F511_26212, F511_33843, F511_39091, F511_34655, F511_35052, F511_26559, F511_30081,
F511_42229, F511_06939, F511_07655, F511_01311, F511_17802, F511_14020, F511_17592, F511_07876, F511_44881, F511_29146, F511_12795, F511_01329, F511_12232, F511_44186, F511_06593, F511_11321, F511_23231, F511_02178, F511_27386, F511_04735, F511_09748, F511_00158, F511_43780, F511_10188, F511_43324,
F511_06828, F511_18611, F511_18271, F511_43444, F511_39564, F511_36836, F511_25323, F511_00739, F511_41139, F511_42783, F511_27976, F511_02530, F511_43777, F511_03743, F511_44898, F511_35717, F511_21897, F511_14907, F511_20427, F511_21799, F511_09247, F511_09825, F511_32804, F511_38886, F511_35402,
F511_10079, F511_20441, F511_08584, F511_11234, F511_23587, F511_03779, F511_18674, F511_26685, F511_10467, F511_46207, F511_43064, F511_41696, F511_05615, F511_20175, F511_02541, F511_10949, F511_14216, F511_35343, F511_46419, F511_26583, F511_11444, F511_00698, F511_23583, F511_13447, F511_41863,
F511_37498, F511_16324, F511_44418, F511_02684, F511_30866, F511_26561, F511_02661, F511_01480, F511_08573, F511_09609, F511_06616, F511_33240, F511_01762, F511_31779, F511_41654, F511_19096, F511_11921, F511_46585, F511_03894, F511_14198, F511_42990, F511_10920, F511_31017, F511_28843, F511_29406,
F511_25828, F511_19037, F511_37465, F511_27647, F511_13350, F511_34291, F511_16493, F511_36386, F511_02324, F511_08152, F511_37562, F511_40208, F511_42629, F511_28509, F511_42281, F511_37907, F511_02226, F511_01240, F511_32747, F511_13415, F511_06724, F511_07514, F511_29707, F511_00092, F511_04430,
F511_18519, F511_05747, F511_25096, F511_37935, F511_43824, F511_31052, F511_06031, F511_44928, F511_11986, F511_29566, F511_01054, F511_00985, F511_24685, F511_41441, F511_45146, F511_32856, F511_27072, F511_14026, F511_28659, F511_42016, F511_42935, F511_45038, F511_22840, F511_29687, F511_10761,
F511_43828, F511_21903, F511_19622, F511_24468, F511_07028, F511_32075, F511_00504, F511_37335, F511_34147, F511_30769, F511_17311, F511_42203, F511_34026, F511_07485, F511_04393, F511_42926, F511_03147, F511_12833, F511_25015, F511_05249, F511_29356, F511_41956, F511_20434, F511_13715, F511_07852,
F511_35786, F511_40673, F511_22311, F511_39116, F511_36616, F511_11412, F511_10724, F511_42318, F511_39135, F511_44259, F511_04277, F511_07841, F511_26719, F511_07621, F511_16475, F511_19952, F511_17391, F511_11848, F511_23715, F511_12086, F511_23997, F511_03606, F511_45613, F511_10090, F511_45899,
F511_34034, F511_39618, F511_08059, F511_03604, F511_17372, F511_37532, F511_19378, F511_23818, F511_12558, F511_36692, F511_06315, F511_28006, F511_21777, F511_11752, F511_41883, F511_34665, F511_10935, F511_33384, F511_21114, F511_25337, F511_26557, F511_43195, F511_27885, F511_33258, F511_19036,
F511_21472, F511_43487, F511_24709, F511_30424, F511_40313, F511_36753, F511_34884, F511_34548, F511_10606, F511_28342, F511_19963, F511_18917, F511_21514, F511_43353, F511_08566, F511_26904, F511_32800, F511_33428, F511_03366, F511_42026, F511_23047, F511_28248, F511_41613, F511_42603, F511_41881,
F511_42571, F511_27611, F511_10520, F511_15735, F511_00684, F511_42752, F511_23765, F511_15989, F511_20198, F511_30020, F511_04415, F511_36028, F511_12338, F511_33458, F511_32183, F511_39150, F511_28328, F511_34186, F511_22628, F511_14025, F511_01725, F511_34367, F511_03592, F511_44458, F511_35025,
F511_04565, F511_31457, F511_43075, F511_45542, F511_07349, F511_24406, F511_26317, F511_16341, F511_41185, F511_06075, F511_19841, F511_17553, F511_35448, F511_27846, F511_02925, F511_25881, F511_34436, F511_04729, F511_09886, F511_25051, F511_21796, F511_40140, F511_06242, F511_16163, F511_30940,
F511_02877, F511_44019, F511_22178, F511_20688, F511_04221, F511_41257, F511_20536, F511_24827, F511_46570, F511_22849, F511_23930, F511_25143, F511_45501, F511_19346, F511_42741, F511_29717, F511_33757, F511_09602, F511_23096, F511_32676, F511_02190, F511_28371, F511_17110, F511_12943, F511_39502,
F511_14102, F511_33692, F511_04782, F511_32654, F511_11812, F511_01852, F511_13108, F511_30204, F511_15433, F511_35611, F511_42152, F511_29993, F511_19080, F511_44551, F511_32534, F511_43379, F511_39325, F511_10522, F511_06954, F511_19354, F511_24089, F511_08811, F511_05337, F511_04801, F511_08024,
F511_40405, F511_33981, F511_26538, F511_03716, F511_42305, F511_43547, F511_17771, F511_24344, F511_19287, F511_04204, F511_00942, F511_32103, F511_37924, F511_01427, F511_45476, F511_01820, F511_14730, F511_32353, F511_30747, F511_01624, F511_42346, F511_17060, F511_02016, F511_34593, F511_38466,
F511_18757, F511_24869, F511_15204, F511_03242, F511_32715, F511_35112, F511_16325, F511_14743, F511_13795, F511_28040, F511_03888, F511_17786, F511_05191, F511_01824, F511_16033, F511_22799, F511_07616, F511_14346, F511_15300, F511_26696, F511_07698, F511_31854, F511_13656, F511_24367, F511_37595,
F511_42074, F511_04058, F511_13534, F511_16238, F511_31016, F511_31661, F511_14403, F511_05499, F511_23228, F511_12309, F511_31259, F511_41569, F511_33407, F511_13119, F511_19007, F511_01324, F511_43933, F511_40157, F511_39412, F511_40393, F511_17743, F511_15521, F511_03218, F511_08872, F511_00614,
F511_07491, F511_02142, F511_05743, F511_29531, F511_29108, F511_38702, F511_18345, F511_30019, F511_28671, F511_00032, F511_36486, F511_12123, F511_07313, F511_36960, F511_34191, F511_20864, F511_43054, F511_04792, F511_02262, F511_22653, F511_26918, F511_32205, F511_28729, F511_17298, F511_00816,
F511_45004, F511_18537, F511_10207, F511_33991, F511_45040, F511_39803, F511_36111, F511_04694, F511_41031, F511_19376, F511_08431, F511_29217, F511_29929, F511_09786, F511_44897, F511_05414, F511_32132, F511_26429, F511_13301, F511_34851, F511_35979, F511_11501, F511_28650, F511_33484, F511_30152,
F511_31200, F511_01670, F511_03206, F511_00142, F511_04160, F511_04798, F511_17360, F511_45219, F511_08344, F511_41831, F511_04737, F511_35935, F511_18694, F511_45988, F511_16453, F511_23152, F511_29525, F511_23361, F511_16002, F511_37931, F511_20377, F511_20351, F511_20001, F511_38724, F511_23790,
F511_12239, F511_45742, F511_28151, F511_11903, F511_21669, F511_23364, F511_31678, F511_31437, F511_28192, F511_12234, F511_20957, F511_12005, F511_23363, F511_36951, F511_36588, F511_42777, F511_29743, F511_27559, F511_17178, F511_00768, F511_15717, F511_37462, F511_02708, F511_12004, F511_02109,
F511_30487, F511_27193, F511_40204, F511_13110, F511_23483, F511_33262, F511_39498, F511_14377, F511_41677, F511_20002, F511_39025, F511_25074, F511_41728, F511_12383, F511_22075, F511_43050, F511_30344, F511_18872, F511_23542, F511_25760, F511_35514, F511_12684, F511_01941, F511_16288, F511_00235,
F511_40633, F511_20343, F511_04619, F511_07206, F511_28609, F511_31549, F511_37449, F511_10175, F511_17988, F511_46465, F511_11531, F511_13962, F511_12354, F511_44463, F511_10579, F511_15624, F511_29281, F511_22466, F511_24751, F511_06417, F511_18627, F511_27016, F511_06509, F511_41551, F511_41168,
F511_29860, F511_41783, F511_42079, F511_28588, F511_33945, F511_32758, F511_23923, F511_22069, F511_04466, F511_10587, F511_38597, F511_04370, F511_15952, F511_00940, F511_08455, F511_25164, F511_38396, F511_27253, F511_39719, F511_32278, F511_27050, F511_38286, F511_44536, F511_11957, F511_41032,
F511_32212, F511_21696, F511_24792, F511_00941, F511_36456, F511_37621, F511_07212, F511_44771, F511_36659, F511_31816, F511_26824, F511_03608, F511_10456, F511_16087, F511_37007, F511_30148, F511_31124, F511_39372, F511_03196, F511_39108, F511_38956, F511_25133, F511_08670, F511_12221, F511_37360,
F511_12709, F511_30016, F511_03191, F511_20317, F511_23273, F511_44118, F511_33781, F511_25507, F511_01943, F511_36527, F511_02077, F511_13904, F511_22618, F511_35377, F511_41373, F511_13998, F511_43100, F511_12508, F511_19213, F511_05748, F511_07705, F511_44309, F511_46108, F511_36949, F511_03766,
F511_30564, F511_18559, F511_08817, F511_24304, F511_44339, F511_01900, F511_00650, F511_36517, F511_37577, F511_14081, F511_27627, F511_06294, F511_29737, F511_09189, F511_00079, F511_36586, F511_30679, F511_10444, F511_23151, F511_27363, F511_05463, F511_37570, F511_07734, F511_14057, F511_15951,
F511_20539, F511_44421, F511_24698, F511_26467, F511_01090, F511_19425, F511_44304, F511_05388, F511_20706, F511_45824, F511_12293, F511_34703, F511_32261, F511_34081, F511_37765, F511_36384, F511_10253, F511_44243, F511_13291, F511_19987, F511_25010, F511_29636, F511_20614, F511_04736, F511_25586,
F511_11509, F511_44570, F511_38480, F511_38566, F511_12474, F511_34115, F511_08963, F511_02209, F511_01627, F511_03445, F511_06009, F511_12553, F511_31188, F511_26211, F511_43295, F511_12660, F511_24469, F511_05815, F511_03577, F511_05909, F511_09291, F511_32268, F511_02936, F511_01099, F511_14098,
F511_06060, F511_11722, F511_30780, F511_02290, F511_23407, F511_36415, F511_30665, F511_25916, F511_33281, F511_36074, F511_03532, F511_10479, F511_36899, F511_31529, F511_40360, F511_04186, F511_19149, F511_36978, F511_25032, F511_24254, F511_34859, F511_44776, F511_01561, F511_31774, F511_11815,
F511_29920, F511_12174, F511_30259, F511_23620, F511_26649, F511_37776, F511_02160, F511_38983, F511_38147, F511_18097, F511_38578, F511_37954, F511_32883, F511_11403
